# RNA biosynthesis > transcriptional regulation > transcription factor (CAMTA)

Organism: Beta vulgaris
Source: MapMan bin assignment (PLAZA 5.0)

Genes assigned to this bin (4):
EL10Ac3g05455, EL10Ac9g21479, EL10Ac6g13523, EL10Ac6g15113

Identifier: 15.5.26
Parent bin: RNA biosynthesis > transcriptional regulation
